reteplase pharmacodynamics pathway
Sus scrofa, Rat Genome Database Pathway Ontology annotations

The pathway of reteplase-target interaction and of the biochemical or physiological responses to drug. Reteplase is one of several recombinant tissue plasminogen activators. Reteplase is used to treat heart attack. Genetic variations can cause differences in the response of the organism to the drug.

Identifier: PW:0002258
Parent terms: is a reteplase drug pathway
Evidence codes: ISO sequence orthology

Genes annotated directly: ISO from SMPDB (20):
COL1A1, F10, F11, F12, F13A1, F13B, F2, F3, F5, F7, F8, F9, FGA, FGB, FGG, GGCX, KLKB1, PLAT, PLG, VKORC1
